One subsystem of Path2Models BMID000000141105, a genome-scale metabolic model of Trichophyton verrucosum (strain HKI 0517): 1 reaction and 2 genes.
The model assigns no subsystems; reactions are grouped by the KEGG pathway of their KEGG reaction, so a group may be only a fragment of its pathway. Arrows are two-way because the pipeline did not curate directions.

1. ATP:D-glucose 6-phosphotransferase, EC 2.7.1.1, 2.7.1.2
   H(+) + beta-D-glucose 6-phosphate(2-) + ADP <-> ATP + D-glucopyranose  (intracellular)
   Genes: TRV_01433 or TRV_07869

Subsystem: Butirosin and neomycin biosynthesis